# Folate biosynthesis - Acinetobacter lwoffii
KEGG pathway alw00790
Organism: Acinetobacter lwoffii (Prokaryotes > Bacteria > other Gammaproteobacteria > Acinetobacter)
The steps and any description are KEGG's general ones. This genome's genes are matched to them by orthology.
Class: Metabolism > Metabolism of cofactors and vitamins

Tetrahydrofolate biosynthesis, GTP => THF (module M00126, complete in this genome):
1. GTP => Formamidopyrimidine nucleoside triphosphate. GTP + H2O <=> Formamidopyrimidine nucleoside triphosphate (R00428, EC 3.5.4.16). Catalysed by GTP cyclohydrolase IA: folE (FOB21_14985).
2. Formamidopyrimidine nucleoside triphosphate => 2,5-Diaminopyrimidine nucleoside triphosphate. Formamidopyrimidine nucleoside triphosphate + H2O <=> 2,5-Diaminopyrimidine nucleoside triphosphate + Formate (R05046, EC 3.5.4.16). Catalysed by GTP cyclohydrolase IA: folE.
3. 2,5-Diaminopyrimidine nucleoside triphosphate <=> 2,5-Diamino-6-(5'-triphosphoryl-3',4'-trihydroxy-2'-oxopentyl)-amino-4-oxopyrimidine (R05048, EC 3.5.4.16). Catalysed by GTP cyclohydrolase IA: folE.
4. 2,5-Diamino-6-(5'-triphosphoryl-3',4'-trihydroxy-2'-oxopentyl)-amino-4-oxopyrimidine => 7,8-Dihydroneopterin 3'-triphosphate. 7,8-Dihydroneopterin 3'-triphosphate + H2O <=> 2,5-Diamino-6-(5'-triphosphoryl-3',4'-trihydroxy-2'-oxopentyl)-amino-4-oxopyrimidine (R04639, EC 3.5.4.16). Catalysed by GTP cyclohydrolase IA: folE.
5. 7,8-Dihydroneopterin 3'-triphosphate => Dihydroneopterin phosphate. Reaction R04638. No gene is listed for this step.
6. Dihydroneopterin phosphate => 7,8-Dihydroneopterin. Reaction R04621. No gene is listed for this step.
  Alternative to steps 5-6: 7,8-Dihydroneopterin 3'-triphosphate => 7,8-Dihydroneopterin. 7,8-Dihydroneopterin 3'-triphosphate + 3 H2O <=> 7,8-Dihydroneopterin + 3 Orthophosphate (R04620, EC 3.1.3.1). Catalysed by alkaline phosphatase D: FOB21_00495.
7. 7,8-Dihydroneopterin => 6-(Hydroxymethyl)-7,8-dihydropterin. 7,8-Dihydroneopterin <=> Glycolaldehyde + 6-(Hydroxymethyl)-7,8-dihydropterin (R03504, EC 4.1.2.25). Catalysed by 7,8-dihydroneopterin aldolase/epimerase/oxygenase: folB (FOB21_02695).
8. 6-(Hydroxymethyl)-7,8-dihydropterin => 6-Hydroxymethyl-7,8-dihydropterin diphosphate. ATP + 6-(Hydroxymethyl)-7,8-dihydropterin <=> AMP + 6-Hydroxymethyl-7,8-dihydropterin diphosphate (R03503, EC 2.7.6.3). Catalysed by 2-amino-4-hydroxy-6-hydroxymethyldihydropteridine diphosphokinase: folK (FOB21_12455), FOB21_02690.
9. From the product of step 7: 6-(Hydroxymethyl)-7,8-dihydropterin => Dihydropteroate. 6-(Hydroxymethyl)-7,8-dihydropterin + 4-Aminobenzoate <=> Dihydropteroate + H2O (R03066, EC 2.5.1.15). Catalysed by dihydropteroate synthase: folP (FOB21_05435).
10. From the product of step 8: 6-Hydroxymethyl-7,8-dihydropterin diphosphate => Dihydropteroate. 6-Hydroxymethyl-7,8-dihydropterin diphosphate + 4-Aminobenzoate <=> Diphosphate + Dihydropteroate (R03067, EC 2.5.1.15). Catalysed by dihydropteroate synthase: folP.
11. Dihydropteroate => Dihydrofolate. ATP + Dihydropteroate + L-Glutamate <=> ADP + Orthophosphate + Dihydrofolate (R02237, EC 6.3.2.12, 6.3.2.17). Catalysed by dihydrofolate synthase / folylpolyglutamate synthase: folC (FOB21_06835).
12. Dihydrofolate <=> Tetrahydrofolate. Tetrahydrofolate + NAD+ <=> Dihydrofolate + NADH + H+ (R00936, EC 1.5.1.3). Catalysed by dihydrofolate reductase: FOB21_12045. Alternatively: Tetrahydrofolate + NADP+ <=> Dihydrofolate + NADPH + H+ (R00939, EC 1.5.1.3). Catalysed by dihydrofolate reductase: FOB21_12045.

PreQ1 biosynthesis, GTP => 7-Aminomethyl-7-deazaguanine (module M00988, complete in this genome):
1. GTP => Formamidopyrimidine nucleoside triphosphate. Reaction R00428 (folE), as in step 1 of module M00126.
2. Formamidopyrimidine nucleoside triphosphate => 2,5-Diaminopyrimidine nucleoside triphosphate. Reaction R05046 (folE), as in step 2 of module M00126.
3. 2,5-Diaminopyrimidine nucleoside triphosphate => 2,5-Diamino-6-(5'-triphosphoryl-3',4'-trihydroxy-2'-oxopentyl)-amino-4-oxopyrimidine. Reaction R05048 (folE), as in step 3 of module M00126.
4. 2,5-Diamino-6-(5'-triphosphoryl-3',4'-trihydroxy-2'-oxopentyl)-amino-4-oxopyrimidine => 7,8-Dihydroneopterin 3'-triphosphate. Reaction R04639 (folE), as in step 4 of module M00126.
5. 7,8-Dihydroneopterin 3'-triphosphate => 6-Carboxy-5,6,7,8-tetrahydropterin. 7,8-Dihydroneopterin 3'-triphosphate + H2O <=> 6-Carboxy-5,6,7,8-tetrahydropterin + Acetaldehyde + Triphosphate (R09959, EC 4.1.2.50). Catalysed by 6-pyruvoyltetrahydropterin/6-carboxytetrahydropterin synthase: FOB21_03100.
6. 6-Carboxy-5,6,7,8-tetrahydropterin => 7-Carboxy-7-carbaguanine. 6-Carboxy-5,6,7,8-tetrahydropterin <=> 7-Carboxy-7-carbaguanine + Ammonia (R10002, EC 4.3.99.3). Catalysed by 7-carboxy-7-deazaguanine synthase: queE (FOB21_04865).
7. 7-Carboxy-7-carbaguanine => 7-Cyano-7-carbaguanine. 2 ATP + Ammonia + 7-Carboxy-7-carbaguanine <=> 2 AMP + 2 Diphosphate + 7-Cyano-7-carbaguanine (R09978, EC 6.3.4.20). Catalysed by 7-cyano-7-deazaguanine synthase: queC (FOB21_04870).
8. 7-Cyano-7-carbaguanine => 7-Aminomethyl-7-carbaguanine. 7-Aminomethyl-7-carbaguanine + 2 NADP+ <=> 7-Cyano-7-carbaguanine + 2 NADPH + 2 H+ (R07605, EC 1.7.1.13). Catalysed by 7-cyano-7-deazaguanine reductase: queF (FOB21_04580).

Molybdenum cofactor biosynthesis, GTP => molybdenum cofactor (module M00880, partly present):
1. GTP => (8S)-3',8-Cyclo-7,8-dihydroguanosine 5'-triphosphate. GTP + S-Adenosyl-L-methionine + Reduced acceptor <=> (8S)-3',8-Cyclo-7,8-dihydroguanosine 5'-triphosphate + 5'-Deoxyadenosine + L-Methionine + Acceptor (R09394, EC 4.1.99.22). Catalysed by GTP 3',8-cyclase: moaA (FOB21_01720).
2. (8S)-3',8-Cyclo-7,8-dihydroguanosine 5'-triphosphate => Precursor Z. (8S)-3',8-Cyclo-7,8-dihydroguanosine 5'-triphosphate + H2O <=> Precursor Z + Diphosphate (R11372, EC 4.6.1.17). Catalysed by cyclic pyranopterin monophosphate synthase: FOB21_01705.
3. Precursor Z => Molybdopterin. Precursor Z + 2 Thiocarboxy-[sulfur-carrier protein] <=> Molybdopterin + 2 Sulfur-carrier protein (R09395, EC 2.8.1.12). Catalysed by molybdopterin synthase catalytic subunit: FOB21_01710.
4. Molybdopterin => Adenylated molybdopterin. Reaction R09726. No gene is listed for this step.
5. Adenylated molybdopterin => Molybdoenzyme molybdenum cofactor. Adenylated molybdopterin + Molybdate <=> Molybdoenzyme molybdenum cofactor + AMP + H2O (R09735, EC 2.10.1.1). Catalysed by molybdopterin molybdotransferase: FOB21_01700.

Further reactions:
  GTP => 2,5-Diamino-6-(5-phospho-D-ribosylamino)pyrimidin-4(3H)-one. GTP + 4 H2O <=> Formate + 2,5-Diamino-6-(5-phospho-D-ribosylamino)pyrimidin-4(3H)-one + 2 Orthophosphate (R00425, EC 3.5.4.25). Catalysed by GTP cyclohydrolase II: ribA (FOB21_07685); 3,4-dihydroxy 2-butanone 4-phosphate synthase / GTP cyclohydrolase II: ribB (FOB21_09365).
  7,8-Dihydroneopterin 3'-triphosphate => 6-Pyruvoyltetrahydropterin. 7,8-Dihydroneopterin 3'-triphosphate <=> 6-Pyruvoyltetrahydropterin + Triphosphate (R04286, EC 4.2.3.12). Catalysed by 6-pyruvoyltetrahydropterin/6-carboxytetrahydropterin synthase: FOB21_03100.
  7,8-Dihydroneopterin => 7,8-Dihydroxanthopterin. 7,8-Dihydroneopterin + Oxygen <=> 7,8-Dihydroxanthopterin + Formate + Glycolaldehyde (R11037, EC 1.13.11.81). Catalysed by 7,8-dihydroneopterin aldolase/epimerase/oxygenase: folB.
  7,8-Dihydroneopterin <=> 7,8-Dihydromonapterin (R11073, EC 5.1.99.8). Catalysed by 7,8-dihydroneopterin aldolase/epimerase/oxygenase: folB.
  Dihydrofolate <=> Folate. Dihydrofolate + NAD+ <=> Folate + NADH + H+ (R02235, EC 1.5.1.3). Catalysed by dihydrofolate reductase: FOB21_12045.
  Folate => Tetrahydrofolate. Tetrahydrofolate + 2 NAD+ <=> Folate + 2 NADH + 2 H+ (R00937, EC 1.5.1.3). Catalysed by dihydrofolate reductase: FOB21_12045.
  Tetrahydrofolate <=> THF-L-glutamate. ATP + Tetrahydrofolate + L-Glutamate <=> ADP + Orthophosphate + THF-L-glutamate (R00942, EC 6.3.2.17). Catalysed by dihydrofolate synthase / folylpolyglutamate synthase: folC.
  Folate => Tetrahydrofolate. Tetrahydrofolate + 2 NADP+ <=> Folate + 2 NADPH + 2 H+ (R00940, EC 1.5.1.3). Catalysed by dihydrofolate reductase: FOB21_12045.
  Dihydrofolate <=> Folate. Dihydrofolate + NADP+ <=> Folate + NADPH + H+ (R02236, EC 1.5.1.3). Catalysed by dihydrofolate reductase: FOB21_12045.
  7,8-Dihydrobiopterin => Tetrahydrobiopterin. Tetrahydrobiopterin + NADP+ <=> 7,8-Dihydrobiopterin + NADPH + H+ (R11765, EC 1.5.1.3). Catalysed by dihydrofolate reductase: FOB21_12045.
  Molybdoenzyme molybdenum cofactor => Guanylyl molybdenum cofactor. Molybdoenzyme molybdenum cofactor + GTP <=> Guanylyl molybdenum cofactor + Diphosphate (R11581, EC 2.7.7.77). Catalysed by molybdenum cofactor guanylyltransferase: FOB21_01725.
  Chorismate => 4-Amino-4-deoxychorismate. Chorismate + L-Glutamine <=> 4-Amino-4-deoxychorismate + L-Glutamate (R01716, EC 2.6.1.85). Catalysed by para-aminobenzoate synthetase component I: FOB21_12895.
  4-Amino-4-deoxychorismate => 4-Aminobenzoate. 4-Amino-4-deoxychorismate <=> 4-Aminobenzoate + Pyruvate (R05553, EC 4.1.3.38). Catalysed by 4-amino-4-deoxychorismate lyase: pabC (FOB21_04810).
  THF-polyglutamate <=> THF-polyglutamate. ATP + THF-polyglutamate(n) + L-Glutamate <=> ADP + Orthophosphate + THF-polyglutamate(n+1) (R04241, EC 6.3.2.17). Catalysed by dihydrofolate synthase / folylpolyglutamate synthase: folC.

Modules complete in this genome:
  Tetrahydrofolate biosynthesis, GTP => THF (M00126)
  PreQ1 biosynthesis, GTP => 7-Aminomethyl-7-deazaguanine (M00988)
